Pathway: Aminobenzoate degradation - Natranaerofaba carboxydovora
KEGG pathway ncd00627
Organism: Natranaerofaba carboxydovora (Prokaryotes > Bacteria > Clostridia > Natranaerofaba)
Projected from a reference pathway through KEGG orthologs, so not all of it need apply to this organism.
Class: Metabolism > Xenobiotics biodegradation and metabolism

Reactions
- Benzoyl phosphate => Benzoate. Benzoyl phosphate + H2O <=> Benzoate + Orthophosphate (R01421, EC 3.6.1.7). Catalysed by acylphosphatase: acyP (ACONDI_02078).
- Phenol => 4-Hydroxybenzoate. 4-Hydroxybenzoate <=> Phenol + CO2 (R01238, EC 4.1.1.61). Catalysed by flavin prenyltransferase: ecdB (ACONDI_01352).
